Phenylalanine metabolism in unclassified Sutterella (metagenomic species pangenome msp_0466)
Subsystem of Gut microbiome atlas model msp_0466, a genome-scale metabolic model of unclassified Sutterella (metagenomic species pangenome msp_0466). It holds 5 reactions.
The model file names no subsystems; reactions are grouped by the subsystem or pathway that their identifiers have in BiGG, VMH, KEGG or MetaCyc, so a group may be only a fragment of its pathway.

- 2-Oxoglutarate + L-Phenylalanine ⇌ L-Glutamate + Phenylpyruvate in the cytosol. L-Phenylalanine:2-oxoglutarate aminotransferase (EC 2.6.1.1, 2.6.1.1, 2.6.1.9, 2.6.1.5, 2.6.1.57, 2.6.1.58, 2.6.1.9), no gene assigned.
- O2 + Phenylpyruvate → CO2 + 2-Hydroxyphenylacetate in the cytosol. Phenylpyruvate:oxygen oxidoreductase (hydroxylating,decarboxylating) (EC 1.13.11.27), no gene assigned.
- H2O + Hippurate ⇌ Glycine + Benzoate in the cytosol. N-Benzoylglycine amidohydrolase (EC 3.5.1.32), no gene assigned.
- S-Adenosyl-L-methionine + Caffeoyl-CoA → S-Adenosyl-homocysteine + H+ + Feruloyl-CoA in the cytosol. S-Adenosyl-L-methionine:caffeoyl-CoA 3-O-methyltransferase (EC 2.1.1.104), no gene assigned.
- H2O + 5-Carboxy-2-pentenoyl-CoA → (3S)-3-Hydroxyadipyl-CoA in the cytosol. (3S)-3-hydroxyacyl-CoA hydro-lyase (EC 4.2.1.17), no gene assigned.